LPS O-antigen biosynthesis in Alteromonas confluentis

Class: Bacterial outer membrane biogenesis. Proteins placed by automatic annotation (unreviewed entries).

Member: dTDP-4-dehydrorhamnose reductase (EC 1.1.1.133). Genes: BFC18_12975 (A0A1E7Z9H6)
  dTDP-beta-L-rhamnose + NADP(+) = dTDP-4-dehydro-beta-L-rhamnose + NADPH + H(+) [RHEA:21796]
Member: UDP-N-acetylglucosamine--undecaprenyl-phosphate N-acetylglucosaminephosphotransferase (EC 2.7.8.33). Genes: wecA (BFC18_20015, A0A1E7Z6C4)
  di-trans,octa-cis-undecaprenyl phosphate + UDP-N-acetyl-alpha-D-glucosamine = N-acetyl-alpha-D-glucosaminyl-di-trans,octa-cis-undecaprenyl diphosphate + UMP [RHEA:28090]
